Longevity regulating pathway - multiple species - Anopheles stephensi (Asian malaria mosquito)
KEGG pathway aste04213
Organism: Anopheles stephensi (Asian malaria mosquito) (Eukaryotes > Animals > Insects > Diptera)
Genes are placed on KEGG's reference pathway by orthology. The organism may not use every step.
Class: Organismal Systems > Aging

Interactions and regulation (reference wiring, genes placed by orthology)
- 118506112 [INS]/118506113 [INS]/118506114 [INS] activates 118508044 [INSR].
- Ras85D activates Pi3K92E/Pi3K21B.
- Pi3K92E/Pi3K21B activates Phosphatidylinositol-3,4,5-trisphosphate.
- Phosphatidylinositol-3,4,5-trisphosphate activates Akt.
- Akt activates rut group (rut, Adcy2, Ac3, Adcy8, Ac13E).
- Akt inhibits foxo by phosphorylation.
- Akt activates Tor/raptor by phosphorylation.
- Akt indirectly activates AMPKalpha/alc.
- rut group activates 3',5'-Cyclic AMP.
- 3',5'-Cyclic AMP activates 118506497 [PKA]/118513824 [PKA].
- 118506497 [PKA]/118513824 [PKA] inhibits foxo by phosphorylation.
- foxo induces expression of Sod2, 118511904 [katE] and Atg5.
- AMPKalpha/alc inhibits Tor/raptor.
- Tor/raptor activates S6k by phosphorylation.
- foxo induces expression of Sod2 group (Sod2, Sod3, 118507932 [SOD1], 118512195 [SOD1], 118517652 [SOD1]) and 118505701 [HSPA1_6_8] group (118505701 [HSPA1_6_8], 118505715 [HSPA1_6_8], 118507496 [HSPA1_6_8], 118507497 [HSPA1_6_8], 118507498 [HSPA1_6_8], 118507499 [HSPA1_6_8], 118507500 [HSPA1_6_8], 118510278 [CRYAB], 118510279 [CRYAB], 118510280 [CRYAB], 118512872 [CRYAB], 118512873 [CRYAB]).
- Tor/raptor inhibits Thor.
- Thor induces expression of Sod2 group and 118505701 [HSPA1_6_8] group.
- 118508044 [INSR] activates Pi3K92E.
- Pi3K92E activates Phosphatidylinositol-3,4,5-trisphosphate.
- S6k inhibits fkh.
- fkh induces expression of Sod2 and 118511904 [katE].
- Ras85D activates ACXD.
- ACXD activates 3',5'-Cyclic AMP.

Genes
- 118506112: bombyxin F-1-like [K04526]
- 118506113: uncharacterized protein LOC118506113 [K04526]
- 118506114: uncharacterized protein LOC118506114 isoform X1 [K04526]
- 118508044: insulin-like receptor isoform X1 [K04527; EC 2.7.10.1]
- Ras85D (118506734): GTPase HRas [K07827]
- Pi3K92E (118508927): phosphatidylinositol 4,5-bisphosphate 3-kinase catalytic subunit beta isoform [K00922; EC 2.7.1.153]
- Pi3K21B (118512835): uncharacterized protein LOC118512835 isoform X1 [K02649]
- Akt (118504543): RAC serine/threonine-protein kinase [K04456; EC 2.7.11.1]
- rut (118511090): Ca(2+)/calmodulin-responsive adenylate cyclase isoform X1 [K08041; EC 4.6.1.1]
- Adcy2 (118506236): adenylate cyclase type 2 isoform X1 [K08042; EC 4.6.1.1]
- Ac3 (118510863): adenylate cyclase type 3 [K08043; EC 4.6.1.1]
- Adcy8 (118506685): adenylyl cyclase 78C [K08048; EC 4.6.1.1]
- Ac13E (118509964): adenylate cyclase type 9 isoform X1 [K08049; EC 4.6.1.1]
- 118506497: cAMP-dependent protein kinase catalytic subunit 1 [K04345; EC 2.7.11.11]
- 118513824: LOW QUALITY PROTEIN: cAMP-dependent protein kinase catalytic subunit alpha-like [K04345; EC 2.7.11.11]
- foxo (118505591): forkhead box protein O [K09408]
- Sod2 (118506033): superoxide dismutase [Mn], mitochondrial [K04564; EC 1.15.1.1]
- 118511904: catalase-like [K03781; EC 1.11.1.6]
- Atg5 (118507200): autophagy protein 5 isoform X1 [K08339]
- AMPKalpha (118505002): 5'-AMP-activated protein kinase catalytic subunit alpha-2 [K07198; EC 2.7.11.31]
- alc (118513660): 5'-AMP-activated protein kinase subunit beta-2 [K07199]
- Tor (118514119): serine/threonine-protein kinase Tor [K07203; EC 2.7.11.1]
- raptor (118513309): regulatory-associated protein of mTOR [K07204]
- S6k (118510540): ribosomal protein S6 kinase beta-2 [K04688; EC 2.7.11.1]
- Ilp7 (118502741): probable insulin-like peptide 7 [K19805]
- 118507932: superoxide dismutase [Cu-Zn]-like [K04565; EC 1.15.1.1]
- Sod3 (118511985): superoxide dismutase [Cu-Zn], chloroplastic [K04565; EC 1.15.1.1]
- 118512195: superoxide dismutase [Cu-Zn] [K04565; EC 1.15.1.1]
- 118517652: superoxide dismutase [Cu-Zn]-like [K04565; EC 1.15.1.1]
- Thor (118513978): eukaryotic translation initiation factor 4E-binding protein 3 [K18644]
- 118505701: heat shock 70 kDa protein cognate 4 [K03283]
- 118505715: heat shock 70 kDa protein cognate 4 [K03283]
- 118507496: heat shock protein 70 A1 [K03283]
- 118507497: heat shock protein 70 A1 [K03283]
- 118507498: heat shock protein 70 A1-like [K03283]
- 118507499: heat shock protein 70 A1-like [K03283]
- 118507500: heat shock protein 70 A1-like [K03283]
- 118510278: protein lethal(2)essential for life-like [K09542]
- 118510279: protein lethal(2)essential for life-like [K09542]
- 118510280: protein lethal(2)essential for life-like isoform X1 [K09542]
- 118512872: protein lethal(2)essential for life-like [K09542]
- 118512873: protein lethal(2)essential for life-like [K09542]
- HDAC1 (118509836): histone deacetylase HDAC1 [K06067; EC 3.5.1.98]
- fkh (118505211): protein fork head isoform X1 [K08035]
- ACXD (118512060): adenylate cyclase type 2 [K01768; EC 4.6.1.1]
